Glyoxylate Metabolism in Oceanobacillus rekensis PT 11
Subsystem of EMBL GEMs Oceanobacillus rekensis PT 11, a genome-scale metabolic model of Oceanobacillus rekensis PT 11. It holds 4 reactions and 1 gene.
The model file names no subsystems; reactions are grouped by the subsystem or pathway that their identifiers have in BiGG, VMH, KEGG or MetaCyc, so a group may be only a fragment of its pathway.

- ATP + (R)-Glycerate -> 3-Phospho-D-glycerate + ADP + H+ in the cytosol. Glycerate kinase (EC 2.7.1.31), no gene assigned.
- Glyoxylate + H+ + NADH -> Glycolate + NAD+ in the cytosol. Glycolate dehydrogenase (NAD) (EC 1.1.1.79), encoded by WP_087974266.1.
- Glyoxylate + H+ + NADPH -> Glycolate + NADP+ in the cytosol. Glycolate dehydrogenase (NADP) (EC 1.1.1.79), encoded by WP_087974266.1.
- ATP + CoA + Oxalate -> AMP + Oxalyl-CoA + Diphosphate in the cytosol. OXACOAL (EC 6.2.1.8), no gene assigned.